Transport, Outer Membrane Porin in Pseudoalteromonas byunsanensis JCM 12483
Subsystem of EMBL GEMs Pseudoalteromonas byunsanensis JCM 12483, a genome-scale metabolic model of Pseudoalteromonas byunsanensis JCM 12483. It holds 175 reactions and 3 genes.
The model file names no subsystems; reactions are grouped by the subsystem or pathway that their identifiers have in BiGG, VMH, KEGG or MetaCyc, so a group may be only a fragment of its pathway.

1. 23cAMP transport via diffusion (extracellular to periplasm)
   2',3'-Cyclic AMP [extracellular space] <=> 2',3'-Cyclic AMP [periplasm]
   Genes: WP_070993525.1

2. 23cCMP transport via diffusion (extracellular to periplasm)
   2',3'-Cyclic CMP [extracellular space] <=> 2',3'-Cyclic CMP [periplasm]
   Genes: WP_070993525.1

3. 23cGMP transport via diffusion (extracellular to periplasm)
   2',3'-Cyclic GMP [extracellular space] <=> 2',3'-Cyclic GMP [periplasm]
   Genes: WP_070993525.1

4. 23cUMP transport via diffusion (extracellular to periplasm)
   2',3'-Cyclic UMP [extracellular space] <=> 2',3'-Cyclic UMP [periplasm]
   Genes: WP_070993525.1

5. Dihydroxyphenylacetaldehyde transport via diffusion (extracellular to periplasm)
   3,4-Dihydroxyphenylacetaldehyde [extracellular space] <=> 3,4-Dihydroxyphenylacetaldehyde [periplasm]
   Genes: WP_070993525.1

6. 3AMP transport via diffusion (extracellular to periplasm)
   3'-AMP [extracellular space] <=> 3'-AMP [periplasm]
   Genes: WP_070993525.1

7. 3CMP transport via diffusion (extracellular to periplasm)
   3'-cmp [extracellular space] <=> 3'-cmp [periplasm]
   Genes: WP_070993525.1

8. 3GMP transport via diffusion (extracellular to periplasm)
   3'-GMP [extracellular space] <=> 3'-GMP [periplasm]
   Genes: WP_070993525.1

9. LalaDgluMdap (tripeptide) transport via diffusion (extracellular to periplasm)
   L-alanine-D-glutamate-meso-2,6-diaminoheptanedioate [extracellular space] <=> L-alanine-D-glutamate-meso-2,6-diaminoheptanedioate [periplasm]
   Genes: WP_070993525.1

10. 3UMP transport via diffusion (extracellular to periplasm)
   3'-UMP [extracellular space] <=> 3'-UMP [periplasm]
   Genes: WP_070993525.1

11. LalaDgluMdapDala (pentapeptide) transport via diffusion (extracellular to periplasm)
   L-alanine-D-glutamate-meso-2,6-diaminoheptanedioate-D-alanine [extracellular space] <=> L-alanine-D-glutamate-meso-2,6-diaminoheptanedioate-D-alanine [periplasm]
   Genes: WP_070993525.1

12. 4-aminobutyrate transport via diffusion (extracellular to periplasm)
   4-Aminobutanoate [extracellular space] <=> 4-Aminobutanoate [periplasm]
   Genes: WP_070993525.1

13. Acetoacetate transport via diffusion (extracellular to periplasm)
   Acetoacetate [extracellular space] <=> Acetoacetate [periplasm]
   Genes: WP_070993525.1

14. Acetaldehyde transport via diffusion (extracellular to periplasm)
   Acetaldehyde [extracellular space] <=> Acetaldehyde [periplasm]
   Genes: WP_070993525.1

15. N-acetyl-D-galactosamine 1-phosphate transport via diffusion (extracellular to periplasm)
   N-Acetyl-D-galactosamine 1-phosphate [extracellular space] <=> N-Acetyl-D-galactosamine 1-phosphate [periplasm]
   Genes: WP_070993525.1

16. N-acetyl-D-glucosamine 1-phosphate transport via diffusion (extracellular to periplasm)
   N-Acetyl-D-glucosamine 1-phosphate [extracellular space] <=> N-Acetyl-D-glucosamine 1-phosphate [periplasm]
   Genes: WP_070993525.1

17. O-Acetyl-L-serine transport via diffusion (extracellular to periplasm)
   O-Acetyl-L-serine [extracellular space] <=> O-Acetyl-L-serine [periplasm]
   Genes: WP_070993525.1

18. Acetate transport via diffusion (extracellular to periplasm)
   Acetate [extracellular space] <=> Acetate [periplasm]
   Genes: WP_070993525.1 or WP_084228171.1

19. Adenine transport via diffusion (extracellular to periplasm)
   Adenine [extracellular space] <=> Adenine [periplasm]
   Genes: WP_070993525.1

20. Agmatine transport via diffusion (extracellular to periplasm)
   Agmatine [extracellular space] <=> Agmatine [periplasm]
   Genes: WP_070993525.1

21. D-alanyl-D-alanine (DalaDala) transport via diffusion (extracellular to periplasm)
   D-Alanyl-D-alanine [extracellular space] <=> D-Alanyl-D-alanine [periplasm]
   Genes: WP_070993525.1

22. L-alanine transport via diffusion (extracellular to periplasm)
   L-Alanine [extracellular space] <=> L-Alanine [periplasm]
   Genes: WP_070993525.1

23. Allantoin transport via diffusion (extracellular to periplasm)
   Allantoin [extracellular space] <=> Allantoin [periplasm]
   Genes: WP_070993525.1

24. AMP transport via diffusion (extracellular to periplasm)
   AMP [extracellular space] <=> AMP [periplasm]
   Genes: WP_070993525.1

25. GlcNAc-anhMurNAc transport via diffusion (extracellular to periplasm)
   N-Acetyl-D-glucosamine(anhydrous)N-Acetylmuramic acid [extracellular space] <=> N-Acetyl-D-glucosamine(anhydrous)N-Acetylmuramic acid [periplasm]
   Genes: WP_070993525.1

26. L-arabinose transport via diffusion (extracellular to periplasm)
   L-Arabinose [extracellular space] <=> L-Arabinose [periplasm]
   Genes: WP_070993525.1

27. L-arginine transport via diffusion (extracellular to periplasm)
   L-Arginine [extracellular space] <=> L-Arginine [periplasm]
   Genes: WP_070993525.1

28. L-asparagine transport via diffusion (extracellular to periplasm)
   L-Asparagine [extracellular space] <=> L-Asparagine [periplasm]
   Genes: WP_070993525.1

29. Arsenite transport via diffusion (extracellular to periplasm)
   Arsenite [extracellular space] <=> Arsenite [periplasm]
   Genes: WP_070993525.1

30. L-aspartate transport via diffusion (extracellular to periplasm)
   L-Aspartate [extracellular space] <=> L-Aspartate [periplasm]
   Genes: WP_070993525.1

31. Butyrate transport via diffusion (extracellular to periplasm)
   Butyrate (n-C4:0) [extracellular space] <=> Butyrate (n-C4:0) [periplasm]
   Genes: WP_070993525.1 or WP_084228171.1

32. Calcium (Ca+2) transport via diffusion (extracellular to periplasm), EC 3.6.3.8
   Calcium [extracellular space] <=> Calcium [periplasm]
   Genes: WP_070993525.1 or WP_084228171.1

33. Cadmium (Cd+2) transport via diffusion (extracellular to periplasm)
   Cadmium [extracellular space] <=> Cadmium [periplasm]
   Genes: WP_070993525.1 or WP_084228171.1

34. L-Cysteinylglycine transport via diffusion (extracellular to periplasm)
   Cys-Gly [extracellular space] <=> Cys-Gly [periplasm]
   Genes: WP_070993525.1

35. Choline transport via diffusion (extracellular to periplasm)
   Choline [extracellular space] <=> Choline [periplasm]
   Genes: WP_070993525.1

36. Chitobiose transport via diffusion (extracellular to periplasm)
   N,N'-diacetylchitobiose [extracellular space] <=> N,N'-diacetylchitobiose [periplasm]
   Genes: WP_070993525.1

37. Chloride (Cl-1) transport via diffusion (extracellular to periplasm)
   Chloride [extracellular space] <=> Chloride [periplasm]
   Genes: WP_070993525.1 or WP_084228171.1

38. CMP transport via diffusion (extracellular to periplasm)
   CMP [extracellular space] <=> CMP [periplasm]
   Genes: WP_070993525.1

39. Chloramphenicol transport via diffusion (extracellular to periplasm)
   Chloramphenicol [extracellular space] <=> Chloramphenicol [periplasm]
   Genes: WP_070993525.1

40. CO2 transport via diffusion (extracellular to periplasm)
   CO2 [extracellular space] <=> CO2 [periplasm]
   Genes: WP_070993525.1 or WP_084228171.1

41. Cobalt (Co+2) transport via diffusion (extracellular to periplasm)
   Co2+ [extracellular space] <=> Co2+ [periplasm]
   Genes: WP_070993525.1 or WP_084228171.1

42. Copper (Cu+2) transport via diffusion (extracellular to periplasm)
   Cu2+ [extracellular space] <=> Cu2+ [periplasm]
   Genes: WP_070993525.1 or WP_084228171.1

43. Cyanide transport via diffusion (extracellular to periplasm)
   Hydrogen cyanide [extracellular space] <=> Hydrogen cyanide [periplasm]
   Genes: WP_070993525.1

44. L-cysteine transport via diffusion (extracellular to periplasm)
   L-Cysteine [extracellular space] <=> L-Cysteine [periplasm]
   Genes: WP_070993525.1

45. Cytidine transport via diffusion (extracellular to periplasm)
   Cytidine [extracellular space] <=> Cytidine [periplasm]
   Genes: WP_070993525.1

46. D-Alanine transport via diffusion (extracellular to periplasm)
   D-Alanine [extracellular space] <=> D-Alanine [periplasm]
   Genes: WP_070993525.1

47. DAMP transport via diffusion (extracellular to periplasm)
   DAMP [extracellular space] <=> DAMP [periplasm]
   Genes: WP_070993525.1

48. D-arabinose transport via diffusion (extracellular to periplasm)
   D Arabinose [extracellular space] <=> D Arabinose [periplasm]
   Genes: WP_070991815.1 or WP_070993525.1

49. Decanoate transport via diffusion (extracellular to periplasm)
   Decanoate (n-C10:0) [extracellular space] <=> Decanoate (n-C10:0) [periplasm]
   Genes: WP_070993525.1

50. DCMP transport via diffusion (extracellular to periplasm)
   DCMP [extracellular space] <=> DCMP [periplasm]
   Genes: WP_070993525.1

51. 2-dehydro-3-deoxy-D-gluconate transport via diffusion (extracellular to periplasm)
   2-Dehydro-3-deoxy-D-gluconate [extracellular space] <=> 2-Dehydro-3-deoxy-D-gluconate [periplasm]
   Genes: WP_070993525.1

52. DGMP transport via diffusion (extracellular to periplasm)
   DGMP [extracellular space] <=> DGMP [periplasm]
   Genes: WP_070993525.1

53. Deoxyguanosine transport via diffusion (extracellular to periplasm)
   Deoxyguanosine [extracellular space] <=> Deoxyguanosine [periplasm]
   Genes: WP_070993525.1

54. Dihydroxyacetone transport via diffusion (extracellular to periplasm)
   Dihydroxyacetone [extracellular space] <=> Dihydroxyacetone [periplasm]
   Genes: WP_070993525.1

55. DIMP transport via diffusion (extracellular to periplasm)
   DIMP [extracellular space] <=> DIMP [periplasm]
   Genes: WP_070993525.1

56. Deoxyinosine transport via diffusion (extracellular to periplasm)
   Deoxyinosine [extracellular space] <=> Deoxyinosine [periplasm]
   Genes: WP_070993525.1

57. Dimethyl sulfoxide transport via diffusion (extracellular to periplasm)
   Dimethyl sulfoxide [extracellular space] <=> Dimethyl sulfoxide [periplasm]
   Genes: WP_070993525.1

58. Dimethyl sulfide transport via diffusion (extracellular to periplasm)
   Dimethyl sulfide [extracellular space] <=> Dimethyl sulfide [periplasm]
   Genes: WP_070993525.1

59. Dopamine transport via diffusion (extracellular to periplasm)
   Dopamine [extracellular space] <=> Dopamine [periplasm]
   Genes: WP_070993525.1

60. Doxorubicin transport via diffusion (extracellular to periplasm)
   Doxorubicin [extracellular space] <=> Doxorubicin [periplasm]
   Genes: WP_070993525.1

61. DTMP transport via diffusion (extracellular to periplasm)
   DTMP [extracellular space] <=> DTMP [periplasm]
   Genes: WP_070993525.1

62. DUMP transport via diffusion (extracellular to periplasm)
   DUMP [extracellular space] <=> DUMP [periplasm]
   Genes: WP_070993525.1

63. Ethanol transport via diffusion (extracellular to periplasm)
   Ethanol [extracellular space] <=> Ethanol [periplasm]
   Genes: WP_070993525.1 or WP_084228171.1

64. Formaldehyde transport via diffusion (extracellular to periplasm)
   Formaldehyde [extracellular space] <=> Formaldehyde [periplasm]
   Genes: WP_070993525.1

65. Iron (II) transport via diffusion (extracellular to periplasm)
   Fe2+ [extracellular space] <=> Fe2+ [periplasm]
   Genes: WP_070993525.1 or WP_084228171.1

66. Iron (III) transport via diffusion (extracellular to periplasm)
   Fe3+ [extracellular space] <=> Fe3+ [periplasm]
   Genes: WP_070993525.1 or WP_084228171.1

67. Ferrioxamine B transport via diffusion extracellular to periplasm
   Ferrioxamine-B [extracellular space] <=> Ferrioxamine-B [periplasm]

68. Formamide transport via diffusion extracellular to periplasm
   Formamide [extracellular space] <=> Formamide [periplasm]
   Genes: WP_070993525.1

69. Formate transport via diffusion (extracellular to periplasm)
   Formate [extracellular space] <=> Formate [periplasm]
   Genes: WP_070993525.1 or WP_084228171.1

70. Fumarate transport via diffusion (extracellular to periplasm)
   Fumarate [extracellular space] <=> Fumarate [periplasm]
   Genes: WP_070993525.1

71. Fusidic acid transport via diffusion (extracellular to periplasm)
   Fusidic acid [extracellular space] <=> Fusidic acid [periplasm]
   Genes: WP_070993525.1

72. D-glucose 1-phosphate transport via diffusion
   D-Glucose 1-phosphate [extracellular space] <=> D-Glucose 1-phosphate [periplasm]
   Genes: WP_070993525.1

73. Glycero-3-phosphocholine transport via diffusion (extracellular to periplasm)
   Sn-Glycero-3-phosphocholine [extracellular space] <=> Sn-Glycero-3-phosphocholine [periplasm]
   Genes: WP_070993525.1

74. Glycero-3-phosphoethanolamine transport via diffusion (extracellular to periplasm)
   Sn-Glycero-3-phosphoethanolamine [extracellular space] <=> Sn-Glycero-3-phosphoethanolamine [periplasm]
   Genes: WP_070993525.1

75. Glycerophoglycerol transport via diffusion (extracellular to periplasm)
   Glycerophosphoglycerol [extracellular space] <=> Glycerophosphoglycerol [periplasm]
   Genes: WP_070993525.1

76. Glycero-3-phospho-1-inositol transport via diffusion (extracellular to periplasm)
   Sn-Glycero-3-phospho-1-inositol [extracellular space] <=> Sn-Glycero-3-phospho-1-inositol [periplasm]
   Genes: WP_070993525.1

77. Glycerophosphserine transport via diffusion (extracellular to periplasm)
   Glycerophosphoserine [extracellular space] <=> Glycerophosphoserine [periplasm]
   Genes: WP_070993525.1

78. D-galactose 1-phosphate transport via diffusion (extracellular to periplasm)
   Alpha-D-Galactose 1-phosphate [extracellular space] <=> Alpha-D-Galactose 1-phosphate [periplasm]
   Genes: WP_070993525.1

79. D-galactose transport via diffusion (extracellular to periplasm)
   D-Galactose [extracellular space] <=> D-Galactose [periplasm]
   Genes: WP_070993525.1

80. Galactitol transport via diffusion (extracellular to periplasm)
   Galactitol [extracellular space] <=> Galactitol [periplasm]
   Genes: WP_070993525.1

81. D-gluconate transport via diffusion (extracellular to periplasm)
   D-Gluconate [extracellular space] <=> D-Gluconate [periplasm]
   Genes: WP_070993525.1

82. D-glucarate transport via diffusion (extracellular to periplasm)
   D-Glucarate [extracellular space] <=> D-Glucarate [periplasm]
   Genes: WP_070993525.1

83. Glucose transport via diffusion (extracellular to periplasm)
   D-Glucose [extracellular space] <=> D-Glucose [periplasm]
   Genes: WP_070993525.1

84. D-glucuronate 1-phosphate transport via diffusion (extracellular to periplasm)
   D-Glucuronate 1-phosphate [extracellular space] <=> D-Glucuronate 1-phosphate [periplasm]
   Genes: WP_070993525.1

85. D-glucuronat transport via diffusion (extracellular to periplasm)
   D-Glucuronate [extracellular space] <=> D-Glucuronate [periplasm]
   Genes: WP_070993525.1 or WP_084228171.1

86. L-glutamine transport via diffusion (extracellular to periplasm)
   L-Glutamine [extracellular space] <=> L-Glutamine [periplasm]
   Genes: WP_070993525.1

87. L-glutamate transport via diffusion (extracellular to periplasm)
   L-Glutamate [extracellular space] <=> L-Glutamate [periplasm]
   Genes: WP_070993525.1

88. Glycine betaine transport via diffusion (extracellular to periplasm)
   Glycine betaine [extracellular space] <=> Glycine betaine [periplasm]
   Genes: WP_070993525.1

89. Glycerol-2-phosphate transport via diffusion (extracellular to periplasm)
   Glycerol 2-phosphate [extracellular space] <=> Glycerol 2-phosphate [periplasm]
   Genes: WP_070993525.1

90. Glycerol-3-phosphate transport via diffusion (extracellular to periplasm)
   Glycerol 3-phosphate [extracellular space] <=> Glycerol 3-phosphate [periplasm]
   Genes: WP_070993525.1

91. Glycolate transport via diffusion (extracellular to periplasm)
   Glycolate [extracellular space] <=> Glycolate [periplasm]
   Genes: WP_070993525.1

92. Glycerol transport via diffusion (extracellular to periplasm)
   Glycerol [extracellular space] <=> Glycerol [periplasm]
   Genes: WP_070993525.1 or WP_084228171.1

93. Glycine transport via diffusion (extracellular to periplasm)
   Glycine [extracellular space] <=> Glycine [periplasm]
   Genes: WP_070993525.1

94. GMP transport via diffusion (extracellular to periplasm)
   GMP [extracellular space] <=> GMP [periplasm]
   Genes: WP_070993525.1

95. Guanosine transport via diffusion (extracellular to periplasm)
   Guanosine [extracellular space] <=> Guanosine [periplasm]
   Genes: WP_070993525.1

96. Glutathione transport via diffusion (extracellular to periplasm)
   Reduced glutathione [extracellular space] <=> Reduced glutathione [periplasm]
   Genes: WP_070993525.1

97. Hydrogen peroxide transport via diffusion (external)
   Hydrogen peroxide [extracellular space] <=> Hydrogen peroxide [periplasm]
   Genes: WP_070993525.1

98. H2O transport via diffusion (extracellular to periplasm)
   H2O [extracellular space] <=> H2O [periplasm]
   Genes: WP_070993525.1 or WP_084228171.1 (can also be spontaneous)

99. H2s transport via diffusion (extracellular to periplasm)
   Hydrogen sulfide [extracellular space] <=> Hydrogen sulfide [periplasm]
   Genes: WP_070993525.1

100. Hydrogen transport via diffusion (extracellular to periplasm)
   H2 [extracellular space] <=> H2 [periplasm]
   Genes: WP_070993525.1 or WP_084228171.1

101. Mercury (Hg+2) transport via diffusion (extracellular to periplasm)
   Hg2+ [extracellular space] <=> Hg2+ [periplasm]
   Genes: WP_070993525.1

102. L-histidine transport via diffusion (extracellular to periplasm)
   L-Histidine [extracellular space] <=> L-Histidine [periplasm]
   Genes: WP_070993525.1

103. L-homoserine transport via diffusion (extracellular to periplasm)
   L-Homoserine [extracellular space] <=> L-Homoserine [periplasm]
   Genes: WP_070993525.1

104. Proton transport via diffusion (extracellular to periplasm)
   H+ [extracellular space] <=> H+ [periplasm]
   Genes: WP_070993525.1 or WP_084228171.1

105. Hexanoate transport via diffusion (extracellular to periplasm)
   Hexanoate (n-C6:0) [extracellular space] <=> Hexanoate (n-C6:0) [periplasm]
   Genes: WP_070993525.1

106. Hypoxanthine transport via diffusion (extracellular to periplasm)
   Hypoxanthine [extracellular space] <=> Hypoxanthine [periplasm]
   Genes: WP_070993525.1 or WP_084228171.1

107. L-isoleucine transport via diffusion (extracellular to periplasm)
   L-Isoleucine [extracellular space] <=> L-Isoleucine [periplasm]
   Genes: WP_070993525.1 or WP_084228171.1

108. IMP transport via diffusion (extracellular to periplasm)
   IMP [extracellular space] <=> IMP [periplasm]
   Genes: WP_070993525.1

109. Indole transport via diffusion (extracellular to periplasm)
   Indole [extracellular space] <=> Indole [periplasm]
   Genes: WP_070993525.1

110. Inositol transport via diffusion (extracellular to periplasm)
   Myo-Inositol [extracellular space] <=> Myo-Inositol [periplasm]
   Genes: WP_070993525.1

111. Potassium transport via diffusion (extracellular to periplasm)
   Potassium [extracellular space] <=> Potassium [periplasm]
   Genes: WP_070993525.1 or WP_084228171.1

112. L-alanyl-D-glutamate transport via diffusion (extracellular to periplasm)
   L-alanine-D-glutamate [extracellular space] <=> L-alanine-D-glutamate [periplasm]
   Genes: WP_070993525.1

113. L-alanyl-L-glutamate transport via diffusion (extracellular to periplasm)
   L-alanine-L-glutamate [extracellular space] <=> L-alanine-L-glutamate [periplasm]
   Genes: WP_070993525.1

114. Lactose transport via diffusion (extracellular to periplasm)
   Lactose [extracellular space] <=> Lactose [periplasm]
   Genes: WP_070993525.1

115. L-leucine transport via diffusion (extracellular to periplasm)
   L-Leucine [extracellular space] <=> L-Leucine [periplasm]
   Genes: WP_070993525.1 or WP_084228171.1

116. L-lysine transport via diffusion (extracellular to periplasm)
   L-Lysine [extracellular space] <=> L-Lysine [periplasm]
   Genes: WP_070993525.1 or WP_084228171.1

117. Malate transport via diffusion (extracellular to periplasm)
   L-Malate [extracellular space] <=> L-Malate [periplasm]
   Genes: WP_070993525.1

118. Methanol transport via diffusion (extracellular to periplasm)
   Methanol [extracellular space] <=> Methanol [periplasm]
   Genes: WP_070993525.1 or WP_084228171.1

119. Magnesium (Mg+2) transport via diffusion (extracellular to periplasm)
   Magnesium [extracellular space] <=> Magnesium [periplasm]
   Genes: WP_070993525.1 or WP_084228171.1

120. Minocycline transport via diffusion (extracellular to periplasm)
   Minocycline [extracellular space] <=> Minocycline [periplasm]
   Genes: WP_070993525.1

121. Manganese (Mn+2) transport via diffusion (extracellular to periplasm)
   Mn2+ [extracellular space] <=> Mn2+ [periplasm]
   Genes: WP_070993525.1 or WP_084228171.1

122. Nitrious oxide transport via diffusion (extracellular to periplasm)
   Nitrous oxide [extracellular space] <=> Nitrous oxide [periplasm]
   Genes: WP_070993525.1

123. Nicotinic acid transport via diffusion (extracellular to periplasm)
   Nicotinate [extracellular space] <=> Nicotinate [periplasm]
   Genes: WP_070993525.1

124. Sodium transport via diffusion (extracellular to periplasm)
   Sodium [extracellular space] <=> Sodium [periplasm]
   Genes: WP_070993525.1 or WP_084228171.1

125. Ammonia transport via diffusion (extracellular to periplasm)
   Ammonium [extracellular space] <=> Ammonium [periplasm]
   Genes: WP_070993525.1 or WP_084228171.1 (can also be spontaneous)

126. Nickel transport via diffusion (extracellular to periplasm)
   Nickel [extracellular space] <=> Nickel [periplasm]
   Genes: WP_070993525.1 or WP_084228171.1

127. NMN transport via diffusion (extracellular to periplasm)
   NMN [extracellular space] <=> NMN [periplasm]
   Genes: WP_070993525.1

128. Nitrite transport via diffusion (extracellular to periplasm)
   Nitrite [extracellular space] <=> Nitrite [periplasm]
   Genes: WP_070993525.1 or WP_084228171.1

129. Nitrate transport via diffusion (extracellular to periplasm)
   Nitrate [extracellular space] <=> Nitrate [periplasm]
   Genes: WP_070993525.1 or WP_084228171.1

130. Nitric oxide transport via diffusion (extracellular to periplasm)
   Nitric oxide [extracellular space] <=> Nitric oxide [periplasm]
   Genes: WP_070993525.1

131. Oxygen transport via diffusion (extracellular to periplasm)
   O2 [extracellular space] <=> O2 [periplasm]
   Genes: WP_070993525.1

132. Oxaloacetate transport via diffusion extracellular to periplasm, EC 5.3.2.2
   Oxaloacetate [extracellular space] <=> Oxaloacetate [periplasm]
   Genes: WP_070993525.1

133. Octanoate transport via diffusion (extracellular to periplasm)
   Octanoate (n-C8:0) [extracellular space] <=> Octanoate (n-C8:0) [periplasm]
   Genes: WP_070993525.1

134. Ornithine transport via diffusion (extracellular to periplasm)
   Ornithine [extracellular space] <=> Ornithine [periplasm]
   Genes: WP_070993525.1

135. Phenethylacetaldehyde transport via diffusion (extracellular to periplasm)
   Phenylacetaldehyde [extracellular space] <=> Phenylacetaldehyde [periplasm]
   Genes: WP_070993525.1

136. Phosphate transport via diffusion (extracellular to periplasm)
   Phosphate [extracellular space] <=> Phosphate [periplasm]
   Genes: WP_070993525.1 or WP_084228171.1

137. Pantothenate transport via diffusion (extracellular to periplasm)
   (R)-Pantothenate [extracellular space] <=> (R)-Pantothenate [periplasm]
   Genes: WP_070993525.1

138. Propionate transport via diffusion
   Propionate (n-C3:0) [extracellular space] <=> Propionate (n-C3:0) [periplasm]
   Genes: WP_070993525.1 or WP_084228171.1

139. L-Prolinylglycine transport via diffusion (extracellular to periplasm)
   L-Prolinylglycine [extracellular space] <=> L-Prolinylglycine [periplasm]
   Genes: WP_070993525.1

140. L-proline transport via diffusion (extracellular to periplasm)
   L-Proline [extracellular space] <=> L-Proline [periplasm]
   Genes: WP_070993525.1

141. Putrescine transport via diffusion (extracellular to periplasm)
   Putrescine [extracellular space] <=> Putrescine [periplasm]
   Genes: WP_070993525.1

142. Pyridoxamine transport via diffusion (extracellular)
   Pyridoxamine [extracellular space] <=> Pyridoxamine [periplasm]
   Genes: WP_070993525.1

143. Pyridoxine transport via diffusion (extracellular)
   Pyridoxine [extracellular space] <=> Pyridoxine [periplasm]
   Genes: WP_070993525.1

144. Pyruvate transport via diffusion (extracellular to periplasm)
   Pyruvate [extracellular space] <=> Pyruvate [periplasm]
   Genes: WP_070993525.1 or WP_084228171.1

145. Quinate transport via diffusion (extracellular to periplasm)
   Quinate [extracellular space] <=> Quinate [periplasm]
   Genes: WP_070993525.1

146. L-serine transport via diffusion (extracellular to periplasm)
   L-Serine [extracellular space] <=> L-Serine [periplasm]
   Genes: WP_070993525.1

147. Sulfite transport via diffusion (extracellular to periplasm)
   Sulfite [extracellular space] <=> Sulfite [periplasm]
   Genes: WP_070993525.1 or WP_084228171.1

148. Sulfate transport via diffusion (extracellular to periplasm)
   Sulfate [extracellular space] <=> Sulfate [periplasm]
   Genes: WP_070993525.1 or WP_084228171.1

149. Succinate transport via diffusion (extracellular to periplasm)
   Succinate [extracellular space] <=> Succinate [periplasm]
   Genes: WP_070993525.1

150. Sucrose transport transport via diffusion (extracellular to periplasm)
   Sucrose [extracellular space] <=> Sucrose [periplasm]
   Genes: WP_070993525.1

151. Sucrose transport via permease
   Sucrose [periplasm] => Sucrose [cytosol]

152. D-tartrate transport via diffusion (extracellular to periplasm)
   D-tartrate [extracellular space] <=> D-tartrate [periplasm]
   Genes: WP_070993525.1

153. Taurine transport via diffusion (extracellular to periplasm)
   Taurine [extracellular space] <=> Taurine [periplasm]
   Genes: WP_070993525.1 or WP_084228171.1

154. Thiocyanate transport via diffusion (extracellular to periplasm)
   Thiocyanate [extracellular space] <=> Thiocyanate [periplasm]
   Genes: WP_070993525.1

155. Tetrathionate transport via diffusion extracellular to periplasm
   Tetrathionate [extracellular space] <=> Tetrathionate [periplasm]
   Genes: WP_070993525.1

156. Thymidine transport via diffusion (extracellular to periplasm)
   Thymidine [extracellular space] <=> Thymidine [periplasm]
   Genes: WP_070993525.1

157. L-threonine transport via diffusion (extracellular to periplasm)
   L-Threonine [extracellular space] <=> L-Threonine [periplasm]
   Genes: WP_070993525.1

158. Trimethylamine N-oxide transport via diffusion (extracellular to periplasm)
   Trimethylamine N-oxide [extracellular space] <=> Trimethylamine N-oxide [periplasm]
   Genes: WP_070993525.1

159. Trimethylamine transport via diffusion (extracellular to periplasm)
   Trimethylamine [extracellular space] <=> Trimethylamine [periplasm]
   Genes: WP_070993525.1

160. Trehalose transport via diffusion (extracellular to periplasm)
   Trehalose [extracellular space] <=> Trehalose [periplasm]
   Genes: WP_070993525.1

161. Thiosulfate transport via diffusion (extracellular to periplasm)
   Thiosulfate [extracellular space] <=> Thiosulfate [periplasm]
   Genes: WP_070993525.1 or WP_084228171.1

162. Tetracycline transport via diffusion (extracellular to periplasm)
   Tetracycline [extracellular space] <=> Tetracycline [periplasm]
   Genes: WP_070993525.1

163. L-tyrosine transport via diffusion (extracellular to periplasm)
   L-Tyrosine [extracellular space] <=> L-Tyrosine [periplasm]
   Genes: WP_070993525.1

164. UDP-N-acetyl-D-glucosamine transport via diffusion (extracellular to periplasm)
   UDP-N-acetyl-D-glucosamine [extracellular space] <=> UDP-N-acetyl-D-glucosamine [periplasm]
   Genes: WP_070993525.1

165. UDP-N-acetyl-D-galactosamine transport via diffusion (extracellular to periplasm)
   UDP-N-acetyl-D-galactosamine [extracellular space] <=> UDP-N-acetyl-D-galactosamine [periplasm]
   Genes: WP_070993525.1

166. UDPgalactose transport via diffusion (extracellular to periplasm)
   UDPgalactose [extracellular space] <=> UDPgalactose [periplasm]
   Genes: WP_070993525.1

167. UDP-D-glucuronate transport via diffusion (extracellular to periplasm)
   UDP-D-glucuronate [extracellular space] <=> UDP-D-glucuronate [periplasm]
   Genes: WP_070993525.1

168. UDPglucose transport via diffusion (extracellular to periplasm)
   UDPglucose [extracellular space] <=> UDPglucose [periplasm]
   Genes: WP_070993525.1

169. UMP transport via diffusion (extracellular to periplasm)
   UMP [extracellular space] <=> UMP [periplasm]
   Genes: WP_070993525.1

170. Urea transport via diffusion (extracellular to periplasm)
   Urea [extracellular space] <=> Urea [periplasm]
   Genes: WP_070993525.1

171. L-valine transport via diffusion (extracellular to periplasm)
   L-Valine [extracellular space] <=> L-Valine [periplasm]
   Genes: WP_070993525.1 or WP_084228171.1

172. Xanthine transport via diffusion (extracellular to periplasm)
   Xanthine [extracellular space] <=> Xanthine [periplasm]
   Genes: WP_070993525.1

173. XMP transport via diffusion (extracellular to periplasm)
   Xanthosine 5'-phosphate [extracellular space] <=> Xanthosine 5'-phosphate [periplasm]
   Genes: WP_070993525.1

174. Xanthosine transport via diffusion (extracellular to periplasm)
   Xanthosine [extracellular space] <=> Xanthosine [periplasm]
   Genes: WP_070993525.1

175. Zinc (Zn+2) transport via diffusion (extracellular to periplasm)
   Zinc [extracellular space] <=> Zinc [periplasm]
   Genes: WP_070993525.1 or WP_084228171.1